A KEGG organism pathway
Organism: Thiobacillus sedimenti (Prokaryotes > Bacteria > Betaproteobacteria > Thiobacillus)
Projected from a reference pathway through KEGG orthologs, so not all of it need apply to this organism.
Only part of this genome's gene assignments is listed here.

Reactions:
2,4-Diamino-6-nitrotoluene <=> 2,4-Diamino-6-hydroxylaminotoluene (R08034, EC 1.12.99.6). Catalysed by hydrogenase small subunit: VA613_06755.
2,4-Diamino-6-hydroxylaminotoluene <=> 2,4,6-Triaminotoluene (R08035, EC 1.8.1.22). Catalysed by dissimilatory sulfite reductase alpha subunit: dsrA (VA613_06880), dsrA (VA613_13260).

Name of this pathway: Nitrotoluene degradation - Thiobacillus sedimenti
KEGG pathway tsw00633
Class: Metabolism > Xenobiotics biodegradation and metabolism
